# Valine, leucine and isoleucine degradation - Pseudarthrobacter psychrotolerans
KEGG pathway psey00280
Organism: Pseudarthrobacter psychrotolerans (Prokaryotes > Bacteria > Actinomycetota > Pseudarthrobacter)
Genes are placed on KEGG's reference pathway by orthology. The organism may not use every step.
Class: Metabolism > Amino acid metabolism

[Leucine degradation, leucine => acetoacetate + acetyl-CoA (module M00036, partly present)]
Step 1: L-Leucine <=> 4-Methyl-2-oxopentanoate. L-Leucine + 2-Oxoglutarate <=> 4-Methyl-2-oxopentanoate + L-Glutamate (R01090, EC 2.6.1.42). Catalysed by branched-chain amino acid aminotransferase: GU243_06655.
Step 2: 4-Methyl-2-oxopentanoate + Enzyme N6-(lipoyl)lysine => [Dihydrolipoyllysine-residue (2-methylpropanoyl)transferase] S-(3-methylbutanoyl)dihydrolipoyllysine. 4-Methyl-2-oxopentanoate + Thiamin diphosphate <=> 3-Methyl-1-hydroxybutyl-ThPP + CO2 (R07601, EC 1.2.4.4). Catalysed by 2-oxoisovalerate dehydrogenase E1 component subunit alpha: GU243_06840; 2-oxoisovalerate dehydrogenase E1 component subunit beta: GU243_01325, GU243_06845, GU243_10845, GU243_16480. Then: 3-Methyl-1-hydroxybutyl-ThPP + Enzyme N6-(lipoyl)lysine <=> [Dihydrolipoyllysine-residue (2-methylpropanoyl)transferase] S-(3-methylbutanoyl)dihydrolipoyllysine + Thiamin diphosphate (R07602, EC 1.2.4.4). Catalysed by 2-oxoisovalerate dehydrogenase E1 component subunit alpha: GU243_06840; 2-oxoisovalerate dehydrogenase E1 component subunit beta: GU243_01325, GU243_06845, GU243_10845, GU243_16480.
Step 3: [Dihydrolipoyllysine-residue (2-methylpropanoyl)transferase] S-(3-methylbutanoyl)dihydrolipoyllysine => 3-Methylbutanoyl-CoA + Enzyme N6-(dihydrolipoyl)lysine. 3-Methylbutanoyl-CoA + Enzyme N6-(dihydrolipoyl)lysine <=> CoA + [Dihydrolipoyllysine-residue (2-methylpropanoyl)transferase] S-(3-methylbutanoyl)dihydrolipoyllysine (R04097, EC 2.3.1.168). Catalysed by 2-oxoisovalerate dehydrogenase E2 component (dihydrolipoyl transacylase): GU243_01330, GU243_10840, GU243_16485.
Step 4: Enzyme N6-(dihydrolipoyl)lysine => Enzyme N6-(lipoyl)lysine. Enzyme N6-(dihydrolipoyl)lysine + NAD+ <=> Enzyme N6-(lipoyl)lysine + NADH + H+ (R07618, EC 1.8.1.4). Catalysed by dihydrolipoyl dehydrogenase: lpdA (GU243_02520).
Step 5: From the product of step 3: 3-Methylbutanoyl-CoA => 3-Methylcrotonyl-CoA. Reaction R04095. No gene is listed for this step.
Step 6: 3-Methylcrotonyl-CoA => 3-Methylglutaconyl-CoA. ATP + 3-Methylcrotonyl-CoA + HCO3- <=> ADP + Orthophosphate + 3-Methylglutaconyl-CoA (R04138, EC 6.4.1.4). Catalysed by 3-methylcrotonyl-CoA carboxylase alpha subunit: GU243_01345; 3-methylcrotonyl-CoA carboxylase beta subunit: GU243_01340.
Step 7: 3-Methylglutaconyl-CoA <=> (S)-3-Hydroxy-3-methylglutaryl-CoA. Reaction R02085. No gene is listed for this step.
Step 8: (S)-3-Hydroxy-3-methylglutaryl-CoA => Acetoacetate. Reaction R01360. No gene is listed for this step.

[Further reactions]
Propanoyl-CoA => (S)-Methylmalonyl-CoA. ATP + Propanoyl-CoA + HCO3- <=> ADP + Orthophosphate + (S)-Methylmalonyl-CoA (R01859, EC 6.4.1.3). Catalysed by acetyl-CoA/propionyl-CoA/long-chain acyl-CoA carboxylase, biotin carboxylase, biotin carboxyl carrier protein: GU243_22895; propionyl-CoA/long-chain acyl-CoA carboxylase carboxyl transferase subunit: GU243_22935.
3-Methyl-2-oxobutanoic acid + Thiamin diphosphate => 2-Methyl-1-hydroxypropyl-ThPP. 3-Methyl-2-oxobutanoic acid + Thiamin diphosphate <=> 2-Methyl-1-hydroxypropyl-ThPP + CO2 (R07599, EC 1.2.4.4). Catalysed by 2-oxoisovalerate dehydrogenase E1 component subunit alpha: GU243_06840; 2-oxoisovalerate dehydrogenase E1 component subunit beta: GU243_01325, GU243_06845, GU243_10845, GU243_16480.
2-Methyl-1-hydroxypropyl-ThPP + Enzyme N6-(lipoyl)lysine <=> [Dihydrolipoyllysine-residue (2-methylpropanoyl)transferase] S-(2-methylpropanoyl)dihydrolipoyllysine + Thiamin diphosphate (R07600, EC 1.2.4.4). Catalysed by 2-oxoisovalerate dehydrogenase E1 component subunit alpha: GU243_06840; 2-oxoisovalerate dehydrogenase E1 component subunit beta: GU243_01325, GU243_06845, GU243_10845, GU243_16480.
(S)-3-Methyl-2-oxopentanoic acid + Thiamin diphosphate => 2-Methyl-1-hydroxybutyl-ThPP. (S)-3-Methyl-2-oxopentanoic acid + Thiamin diphosphate <=> 2-Methyl-1-hydroxybutyl-ThPP + CO2 (R07603, EC 1.2.4.4). Catalysed by 2-oxoisovalerate dehydrogenase E1 component subunit alpha: GU243_06840; 2-oxoisovalerate dehydrogenase E1 component subunit beta: GU243_01325, GU243_06845, GU243_10845, GU243_16480.
Enzyme N6-(lipoyl)lysine + 2-Methyl-1-hydroxybutyl-ThPP => [Dihydrolipoyllysine-residue (2-methylpropanoyl)transferase] S-(2-methylbutanoyl)dihydrolipoyllysine + Thiamin diphosphate. 2-Methyl-1-hydroxybutyl-ThPP + Enzyme N6-(lipoyl)lysine <=> [Dihydrolipoyllysine-residue (2-methylpropanoyl)transferase] S-(2-methylbutanoyl)dihydrolipoyllysine + Thiamin diphosphate (R07604, EC 1.2.4.4). Catalysed by 2-oxoisovalerate dehydrogenase E1 component subunit alpha: GU243_06840; 2-oxoisovalerate dehydrogenase E1 component subunit beta: GU243_01325, GU243_06845, GU243_10845, GU243_16480.
[Dihydrolipoyllysine-residue (2-methylpropanoyl)transferase] S-(2-methylbutanoyl)dihydrolipoyllysine => (S)-2-Methylbutanoyl-CoA + Enzyme N6-(dihydrolipoyl)lysine. (S)-2-Methylbutanoyl-CoA + Enzyme N6-(dihydrolipoyl)lysine <=> CoA + [Dihydrolipoyllysine-residue (2-methylpropanoyl)transferase] S-(2-methylbutanoyl)dihydrolipoyllysine (R03174, EC 2.3.1.168). Catalysed by 2-oxoisovalerate dehydrogenase E2 component (dihydrolipoyl transacylase): GU243_01330, GU243_10840, GU243_16485.
(S)-2-Methylbutanoyl-CoA => 2-Methylbut-2-enoyl-CoA. (S)-2-Methylbutanoyl-CoA + Acceptor <=> 2-Methylbut-2-enoyl-CoA + Reduced acceptor (R03172, EC 1.3.8.5). Catalysed by short-chain 2-methylacyl-CoA dehydrogenase: GU243_01350.
2-Methylbut-2-enoyl-CoA => (2S,3S)-3-Hydroxy-2-methylbutanoyl-CoA. (2S,3S)-3-Hydroxy-2-methylbutanoyl-CoA <=> 2-Methylbut-2-enoyl-CoA + H2O (R04204, EC 4.2.1.17). Catalysed by enoyl-CoA hydratase: GU243_18740.
Acetyl-CoA <=> Acetoacetyl-CoA. 2 Acetyl-CoA <=> CoA + Acetoacetyl-CoA (R00238, EC 2.3.1.9). Catalysed by acetyl-CoA C-acetyltransferase: GU243_04385, GU243_04530, GU243_09660, GU243_13270, GU243_14800, GU243_16735, GU243_18840, GU243_23805.
[Dihydrolipoyllysine-residue (2-methylpropanoyl)transferase] S-(2-methylpropanoyl)dihydrolipoyllysine => 2-Methylpropanoyl-CoA + Enzyme N6-(dihydrolipoyl)lysine. 2-Methylpropanoyl-CoA + Enzyme N6-(dihydrolipoyl)lysine <=> CoA + [Dihydrolipoyllysine-residue (2-methylpropanoyl)transferase] S-(2-methylpropanoyl)dihydrolipoyllysine (R02662, EC 2.3.1.168). Catalysed by 2-oxoisovalerate dehydrogenase E2 component (dihydrolipoyl transacylase): GU243_01330, GU243_10840, GU243_16485.
2-Methylpropanoyl-CoA => 2-Methylprop-2-enoyl-CoA. 2-Methylpropanoyl-CoA + Acceptor <=> 2-Methylprop-2-enoyl-CoA + Reduced acceptor (R02661, EC 1.3.8.5). Catalysed by short-chain 2-methylacyl-CoA dehydrogenase: GU243_01350.
2-Methylprop-2-enoyl-CoA => (S)-3-Hydroxyisobutyryl-CoA. 2-Methylprop-2-enoyl-CoA + H2O <=> (S)-3-Hydroxyisobutyryl-CoA (R04224, EC 4.2.1.17). Catalysed by enoyl-CoA hydratase: GU243_18740.
(S)-3-Hydroxyisobutyrate <=> (S)-Methylmalonate semialdehyde. (S)-3-Hydroxyisobutyrate + NAD+ <=> (S)-Methylmalonate semialdehyde + NADH + H+ (R05066, EC 1.1.1.31). Catalysed by 3-hydroxyisobutyrate dehydrogenase: GU243_13510, GU243_18115, mmsB (GU243_18735), mmsB (GU243_23145).
(S)-Methylmalonate semialdehyde => Methylmalonate. (S)-Methylmalonate semialdehyde + NAD+ + H2O <=> Methylmalonate + NADH + H+ (R03869, EC 1.2.1.3). Catalysed by aldehyde dehydrogenase (NAD+): GU243_13515.
3-Methylcrotonyl-CoA <=> 3-Hydroxyisovaleryl-CoA. 3-Hydroxyisovaleryl-CoA <=> 3-Methylcrotonyl-CoA + H2O (R04137, EC 4.2.1.17). Catalysed by enoyl-CoA hydratase: GU243_18740.
Acetoacetate => Acetoacetyl-CoA. ATP + Acetoacetate + CoA <=> AMP + Diphosphate + Acetoacetyl-CoA (R01357, EC 6.2.1.16). Catalysed by acetoacetyl-CoA synthetase: GU243_16755.
L-Valine <=> 3-Methyl-2-oxobutanoic acid. L-Valine + 2-Oxoglutarate <=> 3-Methyl-2-oxobutanoic acid + L-Glutamate (R01214, EC 2.6.1.42). Catalysed by branched-chain amino acid aminotransferase: GU243_06655.
2-Methyl-3-oxopropanoate => Propanoyl-CoA. 2-Methyl-3-oxopropanoate + CoA + NAD+ <=> Propanoyl-CoA + CO2 + NADH + H+ (R00922, EC 1.2.1.27). Catalysed by malonate-semialdehyde dehydrogenase (acetylating) / methylmalonate-semialdehyde dehydrogenase: mmsA (GU243_18725), mmsA (GU243_20555), mmsA (GU243_23150).
L-Isoleucine <=> (S)-3-Methyl-2-oxopentanoic acid. L-Isoleucine + 2-Oxoglutarate <=> (S)-3-Methyl-2-oxopentanoic acid + L-Glutamate (R02199, EC 2.6.1.42). Catalysed by branched-chain amino acid aminotransferase: GU243_06655.
L-3-Aminoisobutanoate <=> (S)-Methylmalonate semialdehyde. L-3-Aminoisobutanoate + 2-Oxoglutarate <=> (S)-Methylmalonate semialdehyde + L-Glutamate (R04188, EC 2.6.1.22). Catalysed by 4-aminobutyrate aminotransferase / (S)-3-amino-2-methylpropionate transaminase / 5-aminovalerate transaminase: gabT (GU243_10285).

[Other genes on the map]
GU243_01355: 3-oxoacid CoA-transferase subunit
GU243_18850: 3-oxoacid CoA-transferase subunit
GU243_18845: 3-oxoacid CoA-transferase subunit
